Glycerol fermentation in Rhodotorula taiwanensis

Class: Polyol metabolism. Proteins placed by automatic annotation (unreviewed entries).

Sub-pathway: glycerone phosphate from glycerol (oxidative route)
Step 2 of 2: glycerone kinase (EC 2.7.1.29); triokinase (EC 2.7.1.28). Genes: BMF94_5611 (A0A2S5B3E8)
  dihydroxyacetone + ATP = dihydroxyacetone phosphate + ADP + H(+) [RHEA:15773]
  D-glyceraldehyde + ATP = D-glyceraldehyde 3-phosphate + ADP + H(+) [RHEA:13941]
